# A0A3L6EC60
Organism: Zea mays

Receptors in cell-cell communication lists:
A0A3L6E8C7: listed by PlantPhoneDB; from orthologs
B6TIC7: listed by PlantPhoneDB; from orthologs